A KEGG organism pathway
Organism: Tenacibaculum ovolyticum (Prokaryotes > Bacteria > Bacteroidota > Tenacibaculum)
Derived from the reference map by orthology, which does not show that the pathway is active here.

## Reactions
  Succinate + Quinone => Fumarate + Hydroquinone. Quinone + Succinate <=> Hydroquinone + Fumarate (R02164, EC 1.3.5.1). Catalysed by succinate dehydrogenase flavoprotein subunit: PG911_18665; succinate dehydrogenase iron-sulfur subunit: PG911_18670; succinate dehydrogenase cytochrome b subunit: PG911_18660.

## Other genes on the map
  PG911_13570: NAD(P)/FAD-dependent oxidoreductase [K03885; EC 1.6.5.9]
  cyoE (PG911_17770): heme o synthase [K02257; EC 2.5.1.141]
  PG911_17755: cytochrome C oxidase subunit IV family protein [K02277; EC 7.1.1.9]
  PG911_17760: cytochrome c oxidase subunit 3 [K02276; EC 7.1.1.9]
  PG911_17765: cytochrome c oxidase subunit 3 [K02276; EC 7.1.1.9]
  PG911_17140: cbb3-type cytochrome c oxidase subunit I [K02274; EC 7.1.1.9]
  PG911_17145: cytochrome c oxidase subunit II [K02275; EC 7.1.1.9]
  PG911_00715: COX15/CtaA family protein [K02259; EC 1.17.99.9]
  ccoN (PG911_14705): cytochrome-c oxidase, cbb3-type subunit I [K15862; EC 7.1.1.9]
  PG911_14700: CcoQ/FixQ family Cbb3-type cytochrome c oxidase assembly chaperone [K00407]
  PG911_14695: c-type cytochrome [K00406]
  PG911_15415: cytochrome ubiquinol oxidase subunit I [K00425; EC 7.1.1.7]
  cydB (PG911_15420): cytochrome d ubiquinol oxidase subunit II [K00426; EC 7.1.1.7]
  atpA (PG911_18310): F0F1 ATP synthase subunit alpha [K02111; EC 7.1.2.2, 7.2.2.1]
  atpD (PG911_01480): F0F1 ATP synthase subunit beta [K02112; EC 7.1.2.2, 7.2.2.1]
  atpG (PG911_18305): ATP synthase F1 subunit gamma [K02115]
  atpH (PG911_18315): ATP synthase F1 subunit delta [K02113]
  PG911_01485: F0F1 ATP synthase subunit epsilon [K02114]
  atpB (PG911_18330): F0F1 ATP synthase subunit A [K02108]
  PG911_18320: F0F1 ATP synthase subunit B [K02109]
  PG911_18325: hypothetical protein [K02110]
  PG911_16990: inorganic diphosphatase [K01507; EC 3.6.1.1]
  ppk2 (PG911_13300): polyphosphate kinase 2 [K22468; EC 2.7.4.34]
  ppk2 (PG911_13305): polyphosphate kinase 2 [K22468; EC 2.7.4.34]

The pathway described above: Oxidative phosphorylation - Tenacibaculum ovolyticum
KEGG pathway tov00190
Class: Metabolism > Energy metabolism

## Modules complete in this genome
  Cytochrome c oxidase, cbb3-type (M00156)
  Cytochrome c oxidase, prokaryotes (M00155)
  F-type ATPase, prokaryotes and chloroplasts (M00157)
